Ribosome 30S subunit in Maribacter cobaltidurans B1

Genome GCF_002269385.1 (Bacteroidota); 21 of 21 orthologous groups present.

- RpsA, Ribosomal protein S1 (COG0539): CJ263_RS15010 (WP_094998032.1, 613 aa)
- RpsB, Ribosomal protein S2 (COG0052): CJ263_RS04385 (WP_094996146.1, 380 aa)
- RpsC, Ribosomal protein S3 (COG0092): CJ263_RS03580 (WP_094996006.1, 239 aa)
- RpsD, Ribosomal protein S4 or related protein (COG0522): CJ263_RS03485 (WP_094995991.1, 201 aa)
- RpsE, Ribosomal protein S5 (COG0098): CJ263_RS03525 (WP_094995996.1, 174 aa)
- RpsF, Ribosomal protein S6 (COG0360): CJ263_RS17875 (WP_094999303.1, 113 aa)
- RpsG, Ribosomal protein S7 (COG0049): CJ263_RS03625 (WP_047246278.1, 158 aa)
- RpsH, Ribosomal protein S8 (COG0096): CJ263_RS03540 (WP_094995999.1, 132 aa)
- RpsI, Ribosomal protein S9 (COG0103): CJ263_RS04380 (WP_094996145.1, 128 aa)
- RpsJ, Ribosomal protein S10 (COG0051): CJ263_RS03615 (WP_007094989.1, 101 aa)
- RpsK, Ribosomal protein S11 (COG0100): CJ263_RS03490 (WP_094995992.1, 130 aa)
- RpsL, Ribosomal protein S12 (COG0048): CJ263_RS03630 (WP_027078345.1, 124 aa)
- RpsM, Ribosomal protein S13 (COG0099): CJ263_RS03495 (WP_094995993.1, 124 aa)
- RpsN, Ribosomal protein S14 (COG0199): CJ263_RS03545 (WP_094996000.1, 89 aa)
- RpsO, Ribosomal protein S15P/S13E (COG0184): CJ263_RS13720 (WP_094997796.1, 89 aa)
- RpsP, Ribosomal protein S16 (COG0228): CJ263_RS05355 (WP_094996311.1, 194 aa)
- RpsQ, Ribosomal protein S17 (COG0186): CJ263_RS03565 (WP_094996003.1, 85 aa)
- RpsR, Ribosomal protein S18 (COG0238): CJ263_RS17880 (WP_013991412.1, 98 aa)
- RpsS, Ribosomal protein S19 (COG0185): CJ263_RS03590 (WP_094996008.1, 92 aa)
- RpsT, Ribosomal protein S20 (COG0268): CJ263_RS02795 (WP_094995871.1, 83 aa)
- RpsU, Ribosomal protein S21 (COG0828): CJ263_RS11025 (WP_094997323.1, 65 aa), CJ263_RS14315 (WP_047244701.1, 64 aa)
